Pathway: Ether lipid metabolism - Sphingobium amiense
KEGG pathway sami00565
Organism: Sphingobium amiense (Prokaryotes > Bacteria > Alphaproteobacteria > Sphingobium)
Derived from the reference map by orthology, which does not show that the pathway is active here.
Class: Metabolism > Lipid metabolism

Reactions:
* O-1-Alk-1-enyl-2-acyl-sn-glycero-3-phosphoethanolamine => 1-(1-Alkenyl)-sn-glycero-3-phosphoethanolamine. O-1-Alk-1-enyl-2-acyl-sn-glycero-3-phosphoethanolamine + H2O <=> 1-(1-Alkenyl)-sn-glycero-3-phosphoethanolamine + Carboxylate (R07379, EC 3.1.1.4). Catalysed by phospholipase A1/A2: SAMIE_1001350, SAMIE_1011730, SAMIE_6000120.
* 1-Radyl-2-acyl-sn-glycero-3-phosphocholine => 1-Organyl-2-lyso-sn-glycero-3-phosphocholine. 1-Radyl-2-acyl-sn-glycero-3-phosphocholine + H2O <=> 1-Organyl-2-lyso-sn-glycero-3-phosphocholine + Carboxylate (R07387, EC 3.1.1.4). Catalysed by phospholipase A1/A2: SAMIE_1001350, SAMIE_1011730, SAMIE_6000120.
